Organism: Capnocytophaga granulosa. Proteins placed by automatic annotation (unreviewed entries).

Sub-pathway: CTP from cytidine
Step 1 of 3: uridine/cytidine kinase (EC 2.7.1.48). Genes: SAMN05444420_101141 (A0A1H2QFI4)
  uridine + ATP = UMP + ADP + H(+) [RHEA:16825]
  cytidine + ATP = CMP + ADP + H(+) [RHEA:24674]

Pathway: CTP biosynthesis via salvage pathway (pyrimidine metabolism) in Capnocytophaga granulosa.
